A KEGG organism pathway
Organism: Fusarium musae (Eukaryotes > Fungi > Ascomycetes > Sordariomycetes)
Projected from a reference pathway through KEGG orthologs, so not all of it need apply to this organism.

[Reaction sequence 1 (genes listed for only part of it)]
Step 1: 1-Phosphatidyl-D-myo-inositol => 1-Phosphatidyl-1D-myo-inositol 4-phosphate. ATP + 1-Phosphatidyl-D-myo-inositol <=> ADP + 1-Phosphatidyl-1D-myo-inositol 4-phosphate (R03361, EC 2.7.1.67). Catalysed by phosphatidylinositol 4-kinase A: J7337_000734; phosphatidylinositol 4-kinase type 2: J7337_004618; phosphatidylinositol 4-kinase B: J7337_009648.
Step 2: 1-Phosphatidyl-1D-myo-inositol 4-phosphate => 1-Phosphatidyl-D-myo-inositol 4,5-bisphosphate. ATP + 1-Phosphatidyl-1D-myo-inositol 4-phosphate <=> ADP + 1-Phosphatidyl-D-myo-inositol 4,5-bisphosphate (R03469, EC 2.7.1.68). Catalysed by 1-phosphatidylinositol-4-phosphate 5-kinase: J7337_009864.
Step 3: 1-Phosphatidyl-D-myo-inositol 4,5-bisphosphate => D-myo-Inositol 1,4,5-trisphosphate. 1-Phosphatidyl-D-myo-inositol 4,5-bisphosphate + H2O <=> D-myo-Inositol 1,4,5-trisphosphate + 1,2-Diacyl-sn-glycerol (R03435, EC 3.1.4.11). Catalysed by phosphatidylinositol phospholipase C, delta: J7337_006581, J7337_013241.
Step 4: D-myo-Inositol 1,4,5-trisphosphate => 1D-myo-Inositol 1,3,4,5-tetrakisphosphate. Reaction R03433. No gene is listed for this step.

[Further reactions]
- 1D-myo-Inositol 3-phosphate => myo-Inositol. 1D-myo-Inositol 3-phosphate + H2O <=> myo-Inositol + Orthophosphate (R01187, EC 3.1.3.25). Catalysed by myo-inositol-1(or 4)-monophosphatase: J7337_004799, J7337_010714.
- 1D-myo-Inositol 1,3,4,6-tetrakisphosphate => 1D-myo-Inositol 1,3,4,5,6-pentakisphosphate. ATP + 1D-myo-Inositol 1,3,4,6-tetrakisphosphate <=> ADP + 1D-myo-Inositol 1,3,4,5,6-pentakisphosphate (R03478, EC 2.7.1.140). Catalysed by inositol-polyphosphate multikinase: J7337_009432.
- 1D-myo-Inositol 1,3,4,5,6-pentakisphosphate => Phytic acid. Phytic acid + ADP <=> 1D-myo-Inositol 1,3,4,5,6-pentakisphosphate + ATP (R05202, EC 2.7.1.158). Catalysed by inositol-pentakisphosphate 2-kinase: J7337_002504.
- 1-Phosphatidyl-D-myo-inositol => Inositol 1-phosphate. 1-Phosphatidyl-D-myo-inositol + H2O <=> Inositol 1-phosphate + 1,2-Diacyl-sn-glycerol (R03332, EC 3.1.4.11, 3.1.4.3, 4.6.1.13). Catalysed by phospholipase C: J7337_007648; 1-phosphatidylinositol phosphodiesterase: J7337_001112, J7337_009491; phosphatidylinositol phospholipase C, delta: J7337_006581, J7337_013241.
- Inositol 1-phosphate => myo-Inositol. Inositol 1-phosphate + H2O <=> myo-Inositol + Orthophosphate (R01185, EC 3.1.3.25). Catalysed by myo-inositol-1(or 4)-monophosphatase: J7337_004799, J7337_010714.
- myo-Inositol <=> 2,4,6/3,5-Pentahydroxycyclohexanone. myo-Inositol + NAD+ <=> 2,4,6/3,5-Pentahydroxycyclohexanone + NADH + H+ (R01183, EC 1.1.1.18). Catalysed by myo-inositol 2-dehydrogenase / D-chiro-inositol 1-dehydrogenase: J7337_007977, J7337_008425, J7337_010226, J7337_012123.
- 3-Oxopropanoate => Acetyl-CoA. 3-Oxopropanoate + CoA + NAD+ <=> Acetyl-CoA + CO2 + NADH + H+ (R00705, EC 1.2.1.18, 1.2.1.27). Catalysed by malonate-semialdehyde dehydrogenase (acetylating) / methylmalonate-semialdehyde dehydrogenase: J7337_001047, J7337_010305.
- 3-Oxopropanoate => Acetyl-CoA. 3-Oxopropanoate + CoA + NADP+ <=> Acetyl-CoA + CO2 + NADPH + H+ (R00706, EC 1.2.1.18). Catalysed by malonate-semialdehyde dehydrogenase (acetylating) / methylmalonate-semialdehyde dehydrogenase: J7337_001047, J7337_010305.
- Glycerone phosphate => D-Glyceraldehyde 3-phosphate. D-Glyceraldehyde 3-phosphate <=> Glycerone phosphate (R01015, EC 5.3.1.1). Catalysed by triosephosphate isomerase (TIM): TPI1 (J7337_002367).
- myo-Inositol => D-Glucuronate. myo-Inositol + Oxygen <=> D-Glucuronate + H2O (R01184, EC 1.13.99.1). Catalysed by inositol oxygenase: J7337_005446.
- myo-Inositol => 1-Phosphatidyl-D-myo-inositol. CDP-diacylglycerol + myo-Inositol <=> CMP + 1-Phosphatidyl-D-myo-inositol (R01802, EC 2.7.8.11). Catalysed by CDP-diacylglycerol--inositol 3-phosphatidyltransferase: J7337_006864.
- 1-Phosphatidyl-D-myo-inositol => 1-Phosphatidyl-1D-myo-inositol 3-phosphate. ATP + 1-Phosphatidyl-D-myo-inositol <=> ADP + 1-Phosphatidyl-1D-myo-inositol 3-phosphate (R03362, EC 2.7.1.137). Catalysed by phosphatidylinositol 3-kinase: J7337_008538.
- 1-Phosphatidyl-D-myo-inositol 4,5-bisphosphate => 1-Phosphatidyl-1D-myo-inositol 4-phosphate. 1-Phosphatidyl-D-myo-inositol 4,5-bisphosphate + H2O <=> 1-Phosphatidyl-1D-myo-inositol 4-phosphate + Orthophosphate (R04404, EC 3.1.3.36). Catalysed by inositol polyphosphate 5-phosphatase INPP5B/F: J7337_010446; synaptojanin: J7337_000649.
- 1-Phosphatidyl-1D-myo-inositol 3-phosphate => 1-Phosphatidyl-1D-myo-inositol 3,5-bisphosphate. ATP + 1-Phosphatidyl-1D-myo-inositol 3-phosphate <=> ADP + 1-Phosphatidyl-1D-myo-inositol 3,5-bisphosphate (R05802, EC 2.7.1.150). Catalysed by 1-phosphatidylinositol-3-phosphate 5-kinase: J7337_001615.
- 1-Phosphatidyl-1D-myo-inositol 3,5-bisphosphate => 1-Phosphatidyl-1D-myo-inositol 5-phosphate. 1-Phosphatidyl-1D-myo-inositol 3,5-bisphosphate + H2O <=> 1-Phosphatidyl-1D-myo-inositol 5-phosphate + Orthophosphate (R10928, EC 3.1.3.95). Catalysed by myotubularin-related protein 6/7/8: J7337_009715.
- Phosphatidylinositol-3,4,5-trisphosphate => 1-Phosphatidyl-1D-myo-inositol 3,4-bisphosphate. Phosphatidylinositol-3,4,5-trisphosphate + H2O <=> 1-Phosphatidyl-1D-myo-inositol 3,4-bisphosphate + Orthophosphate (R09827, EC 3.1.3.36). Catalysed by inositol polyphosphate 5-phosphatase INPP5B/F: J7337_010446; synaptojanin: J7337_000649.
- 1-Phosphatidyl-1D-myo-inositol 3,5-bisphosphate => 1-Phosphatidyl-1D-myo-inositol 3-phosphate. 1-Phosphatidyl-1D-myo-inositol 3,5-bisphosphate + H2O <=> 1-Phosphatidyl-1D-myo-inositol 3-phosphate + Orthophosphate (R12124, EC 3.1.3.-). Catalysed by phosphatidylinositol 3,5-bisphosphate 5-phosphatase: J7337_011749.
- 1-Phosphatidyl-1D-myo-inositol 4-phosphate => 1-Phosphatidyl-D-myo-inositol. 1-Phosphatidyl-1D-myo-inositol 4-phosphate + H2O <=> 1-Phosphatidyl-D-myo-inositol + Orthophosphate (R11680, EC 3.1.3.-). Catalysed by phosphatidylinositol 4-phosphatase: J7337_001463.
- myo-Inositol 4-phosphate => myo-Inositol. myo-Inositol 4-phosphate + H2O <=> myo-Inositol + Orthophosphate (R01186, EC 3.1.3.25). Catalysed by myo-inositol-1(or 4)-monophosphatase: J7337_004799, J7337_010714.
- D-myo-Inositol 1,4,5-trisphosphate => 1D-myo-Inositol 1,4,5,6-tetrakisphosphate. ATP + D-myo-Inositol 1,4,5-trisphosphate <=> ADP + 1D-myo-Inositol 1,4,5,6-tetrakisphosphate (R05800, EC 2.7.1.151). Catalysed by inositol-polyphosphate multikinase: J7337_009432.
- 1D-myo-Inositol 1,4,5,6-tetrakisphosphate => 1D-myo-Inositol 1,3,4,5,6-pentakisphosphate. ATP + 1D-myo-Inositol 1,4,5,6-tetrakisphosphate <=> ADP + 1D-myo-Inositol 1,3,4,5,6-pentakisphosphate (R05801, EC 2.7.1.151). Catalysed by inositol-polyphosphate multikinase: J7337_009432.
- Phytic acid => D-myo-Inositol 1,2,4,5,6-pentakisphosphate. Phytic acid + H2O <=> D-myo-Inositol 1,2,4,5,6-pentakisphosphate + Orthophosphate (R03371, EC 3.1.3.8). Catalysed by 3-phytase: J7337_004730.
- Phytic acid => 1-Diphosinositol pentakisphosphate. ATP + Phytic acid <=> ADP + 1-Diphosinositol pentakisphosphate (R05799, EC 2.7.4.24). Catalysed by inositol-hexakisphosphate/diphosphoinositol-pentakisphosphate 1-kinase: J7337_004710.
- 1-Diphosinositol pentakisphosphate => 1D-myo-Inositol 1,5-bis(diphosphate) 2,3,4,6-tetrakisphosphate. ATP + 1-Diphosinositol pentakisphosphate <=> ADP + 1D-myo-Inositol 1,5-bis(diphosphate) 2,3,4,6-tetrakisphosphate (R10548, EC 2.7.4.21). Catalysed by inositol-hexakisphosphate 5-kinase: J7337_000221.
- Phytic acid => 5-PP-InsP5. ATP + Phytic acid <=> ADP + 5-PP-InsP5 (R09087, EC 2.7.4.21). Catalysed by inositol-hexakisphosphate 5-kinase: J7337_000221.
- 5-PP-InsP5 => 1D-myo-Inositol 1,5-bis(diphosphate) 2,3,4,6-tetrakisphosphate. ATP + 5-PP-InsP5 <=> ADP + 1D-myo-Inositol 1,5-bis(diphosphate) 2,3,4,6-tetrakisphosphate (R08964, EC 2.7.4.24). Catalysed by inositol-hexakisphosphate/diphosphoinositol-pentakisphosphate 1-kinase: J7337_004710.
- D-Glucose 6-phosphate <=> 1D-myo-Inositol 3-phosphate (R07324, EC 5.5.1.4). Catalysed by myo-inositol-1-phosphate synthase: INO1 (J7337_005572).
- 1D-chiro-Inositol <=> 1-Keto-D-chiro-inositol. 1D-chiro-Inositol + NAD+ <=> 1-Keto-D-chiro-inositol + NADH + H+ (R09951, EC 1.1.1.369). Catalysed by myo-inositol 2-dehydrogenase / D-chiro-inositol 1-dehydrogenase: J7337_007977, J7337_008425, J7337_010226, J7337_012123.

Name of this pathway: Inositol phosphate metabolism - Fusarium musae
KEGG pathway fmu00562
Class: Metabolism > Carbohydrate metabolism
